Redox homeostasis > thiol-based redox regulation > peroxiredoxin activities > 1-Cys peroxiredoxin (1-CysPrx)
Medicago truncatula, MapMan bin assignment (PLAZA 5.0)

Identifier: 10.4.2.3
Parent bin: Redox homeostasis > thiol-based redox regulation > peroxiredoxin activities

Genes assigned to this bin (1):
- Medtr4g094720
